Adenosylcobalamin biosynthesis in Amycolatopsis acidiphila

Class: Cofactor biosynthesis. Proteins placed by automatic annotation (unreviewed entries).

Sub-pathway: cob(II)yrinate a,c-diamide from precorrin-2 (aerobic route)
Step 9 of 10: hydrogenobyrinic acid a,c-diamide synthase (glutamine-hydrolyzing) (EC 6.3.5.9). Genes: cobB (FNH06_09130, A0A558AHC4)
  hydrogenobyrinate + 2 L-glutamine + 2 ATP + 2 H2O = hydrogenobyrinate a,c-diamide + 2 L-glutamate + 2 ADP + 2 phosphate + 2 H(+) [RHEA:12544]

Sub-pathway: cob(II)yrinate a,c-diamide from sirohydrochlorin (anaerobic route)
Step 6 of 10: cobalt-precorrin-5B (C(1))-methyltransferase (EC 2.1.1.195). Genes: cbiD (FNH06_09165, A0A558AHI6)
  Co-precorrin-5B + S-adenosyl-L-methionine = Co-precorrin-6A + S-adenosyl-L-homocysteine [RHEA:26285]

Sub-pathway: adenosylcobalamin from cob(II)yrinate a,c-diamide
Step 2 of 7: corrinoid adenosyltransferase (EC 2.5.1.17). Genes: FNH06_18585 (A0A558A9W0)
  2 cob(II)yrinate a,c diamide + reduced [electron-transfer flavoprotein] + 2 ATP = 2 adenosylcob(III)yrinate a,c-diamide + 2 triphosphate + oxidized [electron-transfer flavoprotein] + 3 H(+) [RHEA:11528]
  2 cob(II)alamin + reduced [electron-transfer flavoprotein] + 2 ATP = 2 adenosylcob(III)alamin + 2 triphosphate + oxidized [electron-transfer flavoprotein] + 3 H(+) [RHEA:28671]
Step 5 of 7: adenosylcobinamide-phosphate guanylyltransferase (EC 2.7.7.62); adenosylcobinamide kinase (EC 2.7.1.156). Genes: cobU (FNH06_09095, A0A558AHB9)
  adenosylcob(III)inamide phosphate + GTP + H(+) = adenosylcob(III)inamide-GDP + diphosphate [RHEA:22712]
  adenosylcob(III)inamide + ATP = adenosylcob(III)inamide phosphate + ADP + H(+) [RHEA:15769]
  adenosylcob(III)inamide + GTP = adenosylcob(III)inamide phosphate + GDP + H(+) [RHEA:15765]
Step 7 of 7: adenosylcobinamide-GDP ribazoletransferase (EC 2.7.8.26). Genes: cobS (FNH06_09105, A0A558AHG4)
  alpha-ribazole 5'-phosphate + adenosylcob(III)inamide-GDP = adenosylcob(III)alamin 5'-phosphate + GMP + H(+) [RHEA:23560]
  alpha-ribazole + adenosylcob(III)inamide-GDP = adenosylcob(III)alamin + GMP + H(+) [RHEA:16049]

Not placed at a step:
Other members. Genes: cobD (FNH06_29320, A0A558A186), FNH06_09170 (A0A558AHB3), cobQ (FNH06_09085, A0A558AHB4), FNH06_09190 (A0A558AHB5), cobD (FNH06_09090, A0A558AHB8), FNH06_09195 (A0A558AHD4), cobM (FNH06_09150, A0A558AHH1), cbiE (FNH06_09145, A0A558AHH9)
